Ether lipid biosynthesis in Formicarius rufipectus

Class: Glycerolipid metabolism. Proteins placed by automatic annotation (unreviewed entries).

Member: alkylglycerone-phosphate synthase (EC 2.5.1.26). Genes: Agps_2 (FORRUF_R07932, A0A7L0NTL4), Agps_0 (FORRUF_R07929, A0A7L0NVQ3), Agps_1 (FORRUF_R07931, A0A7L0NWB6)
  a long chain fatty alcohol + a 1-acylglycerone 3-phosphate = a 1-O-alkylglycerone 3-phosphate + a long-chain fatty acid + H(+) [RHEA:36171]
